# Enzyme classification > EC_4 lyases

Organism: Quercus lobata
Source: MapMan bin assignment (PLAZA 5.0)

Enzyme classification > EC_4 lyases > EC_4.1 carbon-carbon lyase (3):
QL07p011729, QL07p034843, QL09p013714

Enzyme classification > EC_4 lyases > EC_4.2 carbon-oxygen lyase (31):
QL06p052171, QL06p052160, LOC115953878, QL09p032608, QL10p024292, LOC115958196, QL09p025546, CYN, QL09p025150, QL08p034203, LOC115991191, QL08p034135, QL12p033432, QL05p077261, LOC115992005, QL02p045424, QL05p060145, QL12p033362, QL11p046666, QL03p069648, LOC115973673, LOC115992568, QL11p017339, QL10p024327, LOC115971384,
QL02p098145, QL11p016733, QL01p029004, QL08p034398, QL07p040681, QL08p014235

Enzyme classification > EC_4 lyases > EC_4.3 carbon-nitrogen lyase (19):
LAP3 LOC115951293 LOC115967404 LOC115982237 LOC115993787 LOC115993863 LOC115995371 LOC115995400 QL03p046784 QL06p052560 QL06p052576 QL06p052638 QL06p052684 QL06p053899 QL06p053929 QL06p053976 QL06p054015 QL07p009638 QL10p021925

Enzyme classification > EC_4 lyases > EC_4.4 carbon-sulfur lyase (6):
ACS10 ACS12 QL04p055280 QL04p055283 QL05p083703 QL06p011836

Identifier: 50.4
Parent bin: Enzyme classification
Child terms with annotated genes: Enzyme classification > EC_4 lyases > EC_4.1 carbon-carbon lyase (3); Enzyme classification > EC_4 lyases > EC_4.2 carbon-oxygen lyase (31); Enzyme classification > EC_4 lyases > EC_4.3 carbon-nitrogen lyase (19); Enzyme classification > EC_4 lyases > EC_4.4 carbon-sulfur lyase (6)
